N(7)-methylguanine-tRNA biosynthesis in Nocardioides guangzhouensis

Class: tRNA modification. Proteins placed by automatic annotation (unreviewed entries).

Member: tRNA (guanine(46)-N(7))-methyltransferase (EC 2.1.1.33). Genes: trmB (EKO23_14840, A0A4Q4ZA34)
  guanosine(46) in tRNA + S-adenosyl-L-methionine = N(7)-methylguanosine(46) in tRNA + S-adenosyl-L-homocysteine [RHEA:42708]
